# Aminoacyl-tRNA biosynthesis - Nocardioides aquaticus
KEGG pathway naqu00970
Organism: Nocardioides aquaticus (Prokaryotes > Bacteria > Actinomycetota > Nocardioides)
Projected from a reference pathway through KEGG orthologs, so not all of it need apply to this organism.
Class: Genetic Information Processing > Translation

[Reactions]
  L-Tyrosine => L-Tyrosyl-tRNA(Tyr). ATP + L-Tyrosine + tRNA(Tyr) <=> AMP + Diphosphate + L-Tyrosyl-tRNA(Tyr) (R02918, EC 6.1.1.1). Catalysed by tyrosyl-tRNA synthetase: tyrS (ENKNEFLB_02042).
  L-Alanine => L-Alanyl-tRNA. ATP + L-Alanine + tRNA(Ala) <=> AMP + Diphosphate + L-Alanyl-tRNA (R03038, EC 6.1.1.7). Catalysed by alanyl-tRNA synthetase: alaS (ENKNEFLB_02766).
  L-Arginine => L-Arginyl-tRNA(Arg). ATP + L-Arginine + tRNA(Arg) <=> AMP + Diphosphate + L-Arginyl-tRNA(Arg) (R03646, EC 6.1.1.19). Catalysed by arginyl-tRNA synthetase: argS (ENKNEFLB_01835).
  L-Asparaginyl-tRNA(Asn) => L-Aspartyl-tRNA(Asn). L-Asparaginyl-tRNA(Asn) + L-Glutamate + Orthophosphate + ADP <=> L-Aspartyl-tRNA(Asn) + L-Glutamine + ATP + H2O (R04212, EC 6.3.5.6). Catalysed by aspartyl-tRNA(Asn)/glutamyl-tRNA(Gln) amidotransferase subunit A: gatA_1 (ENKNEFLB_01965), gatA_2 (ENKNEFLB_03337); aspartyl-tRNA(Asn)/glutamyl-tRNA(Gln) amidotransferase subunit B: gatB (ENKNEFLB_03336); aspartyl-tRNA(Asn)/glutamyl-tRNA(Gln) amidotransferase subunit C: gatC (ENKNEFLB_03338).
  L-Cysteine => L-Cysteinyl-tRNA(Cys). ATP + L-Cysteine + tRNA(Cys) <=> AMP + Diphosphate + L-Cysteinyl-tRNA(Cys) (R03650, EC 6.1.1.16). Catalysed by cysteinyl-tRNA synthetase: cysS (ENKNEFLB_00917).
  Glutaminyl-tRNA => L-Glutamyl-tRNA(Gln). Glutaminyl-tRNA + L-Glutamate + Orthophosphate + ADP <=> L-Glutamyl-tRNA(Gln) + L-Glutamine + ATP + H2O (R03905, EC 6.3.5.7). Catalysed by aspartyl-tRNA(Asn)/glutamyl-tRNA(Gln) amidotransferase subunit A: gatA_1, gatA_2; aspartyl-tRNA(Asn)/glutamyl-tRNA(Gln) amidotransferase subunit B: gatB; aspartyl-tRNA(Asn)/glutamyl-tRNA(Gln) amidotransferase subunit C: gatC.
  Glycine => Glycyl-tRNA(Gly). ATP + Glycine + tRNA(Gly) <=> AMP + Diphosphate + Glycyl-tRNA(Gly) (R03654, EC 6.1.1.14). Catalysed by glycyl-tRNA synthetase: glyQS (ENKNEFLB_02017).
  L-Histidine => L-Histidyl-tRNA(His). ATP + L-Histidine + tRNA(His) <=> AMP + Diphosphate + L-Histidyl-tRNA(His) (R03655, EC 6.1.1.21). Catalysed by histidyl-tRNA synthetase: hisS (ENKNEFLB_02776).
  L-Isoleucine => L-Isoleucyl-tRNA(Ile). ATP + L-Isoleucine + tRNA(Ile) <=> AMP + Diphosphate + L-Isoleucyl-tRNA(Ile) (R03656, EC 6.1.1.5). Catalysed by isoleucyl-tRNA synthetase: ileS (ENKNEFLB_03659).
  L-Leucine => L-Leucyl-tRNA. ATP + L-Leucine + tRNA(Leu) <=> AMP + Diphosphate + L-Leucyl-tRNA (R03657, EC 6.1.1.4). Catalysed by leucyl-tRNA synthetase: leuS (ENKNEFLB_01933).
  L-Lysine => L-Lysyl-tRNA. ATP + L-Lysine + tRNA(Lys) <=> AMP + Diphosphate + L-Lysyl-tRNA (R03658, EC 6.1.1.6). Catalysed by lysyl-tRNA synthetase, class II: lysS1 (ENKNEFLB_00612).
  L-Methionine => L-Methionyl-tRNA. ATP + L-Methionine + tRNA(Met) <=> AMP + Diphosphate + L-Methionyl-tRNA (R03659, EC 6.1.1.10). Catalysed by methionyl-tRNA synthetase: metG (ENKNEFLB_03389).
  L-Methionyl-tRNA + 10-Formyltetrahydrofolate <=> Tetrahydrofolate + N-Formylmethionyl-tRNA (R03940, EC 2.1.2.9). Catalysed by methionyl-tRNA formyltransferase: fmt (ENKNEFLB_02731).
  L-Phenylalanine => L-Phenylalanyl-tRNA(Phe). ATP + L-Phenylalanine + tRNA(Phe) <=> AMP + Diphosphate + L-Phenylalanyl-tRNA(Phe) (R03660, EC 6.1.1.20). Catalysed by phenylalanyl-tRNA synthetase alpha chain: pheS (ENKNEFLB_02707); phenylalanyl-tRNA synthetase beta chain: pheT (ENKNEFLB_02706).
  L-Proline => L-Prolyl-tRNA(Pro). ATP + L-Proline + tRNA(Pro) <=> AMP + Diphosphate + L-Prolyl-tRNA(Pro) (R03661, EC 6.1.1.15). Catalysed by prolyl-tRNA synthetase: proS (ENKNEFLB_01454).
  L-Serine => L-Seryl-tRNA(Ser). ATP + L-Serine + tRNA(Ser) <=> AMP + Diphosphate + L-Seryl-tRNA(Ser) (R03662, EC 6.1.1.11). Catalysed by seryl-tRNA synthetase: serS (ENKNEFLB_00129).
  L-Threonine => L-Threonyl-tRNA(Thr). ATP + L-Threonine + tRNA(Thr) <=> AMP + Diphosphate + L-Threonyl-tRNA(Thr) (R03663, EC 6.1.1.3). Catalysed by threonyl-tRNA synthetase: thrS (ENKNEFLB_02801).
  L-Tryptophan => L-Tryptophanyl-tRNA(Trp). ATP + L-Tryptophan + tRNA(Trp) <=> AMP + Diphosphate + L-Tryptophanyl-tRNA(Trp) (R03664, EC 6.1.1.2). Catalysed by tryptophanyl-tRNA synthetase: trpS_1 (ENKNEFLB_01189), trpS_2 (ENKNEFLB_04168).
  L-Valine => L-Valyl-tRNA(Val). ATP + L-Valine + tRNA(Val) <=> AMP + Diphosphate + L-Valyl-tRNA(Val) (R03665, EC 6.1.1.9). Catalysed by valyl-tRNA synthetase: valS (ENKNEFLB_03374).
  L-Aspartate => L-Aspartyl-tRNA(Asp). tRNA(Asp) + L-Aspartate + ATP <=> L-Aspartyl-tRNA(Asp) + Diphosphate + AMP (R05577, EC 6.1.1.12). Catalysed by aspartyl-tRNA synthetase: aspS (ENKNEFLB_02775).
  L-Glutamate => L-Glutamyl-tRNA(Glu). tRNA(Glu) + L-Glutamate + ATP <=> L-Glutamyl-tRNA(Glu) + Diphosphate + AMP (R05578, EC 6.1.1.17). Catalysed by glutamyl-tRNA synthetase: gltX (ENKNEFLB_01327).
  L-Serine => L-Seryl-tRNA(Sec). ATP + L-Serine + tRNA(Sec) <=> AMP + Diphosphate + L-Seryl-tRNA(Sec) (R08218, EC 6.1.1.11). Catalysed by seryl-tRNA synthetase: serS.

[Other genes on the map]
  ENKNEFLB_04005: tRNA-Ala [K14218]
  ENKNEFLB_01925: tRNA-Ala [K14218]
  ENKNEFLB_00011: tRNA-Ala [K14218]
  ENKNEFLB_03418: tRNA-Arg [K14219]
  ENKNEFLB_01834: tRNA-Arg [K14219]
  ENKNEFLB_00145: tRNA-Arg [K14219]
  ENKNEFLB_04023: tRNA-Arg [K14219]
  ENKNEFLB_02027: tRNA-Asn [K14220]
  ENKNEFLB_00693: tRNA-Asp [K14221]
  ENKNEFLB_02845: tRNA-Cys [K14222]
  ENKNEFLB_03802: tRNA-Gln [K14223]
  ENKNEFLB_01329: tRNA-Gln [K14223]
  ENKNEFLB_00692: tRNA-Glu [K14224]
  ENKNEFLB_01330: tRNA-Glu [K14224]
  ENKNEFLB_03383: tRNA-Gly [K14225]
  ENKNEFLB_02844: tRNA-Gly [K14225]
  ENKNEFLB_04266: tRNA-Gly [K14225]
  ENKNEFLB_03428: tRNA-His [K14226]
  ENKNEFLB_00009: tRNA-Ile [K14227]
  ENKNEFLB_03468: tRNA-Leu [K14228]
  ENKNEFLB_02431: tRNA-Leu [K14228]
  ENKNEFLB_00042: tRNA-Leu [K14228]
  ENKNEFLB_03162: tRNA-Leu [K14228]
  ENKNEFLB_03782: tRNA-Leu [K14228]
  ENKNEFLB_03451: tRNA-Lys [K14229]
  ENKNEFLB_00701: tRNA-Lys [K14229]
  ENKNEFLB_01552: tRNA-Met [K14230]
  ENKNEFLB_02034: tRNA-Met [K14230]
  ENKNEFLB_04089: tRNA-Met [K14230]
  ENKNEFLB_00691: tRNA-Phe [K14231]
  ENKNEFLB_02078: tRNA-Pro [K14232]
  ENKNEFLB_00378: tRNA-Pro [K14232]
  ENKNEFLB_03382: tRNA-Pro [K14232]
  ENKNEFLB_00369: tRNA-Ser [K14233]
  ENKNEFLB_00352: tRNA-Ser [K14233]
  ENKNEFLB_00141: tRNA-Ser [K14233]
  ENKNEFLB_00139: tRNA-Ser [K14233]
  ENKNEFLB_04090: tRNA-Thr [K14234]
  ENKNEFLB_00927: tRNA-Thr [K14234]
  ENKNEFLB_00480: tRNA-Thr [K14234]
  ENKNEFLB_04078: tRNA-Trp [K14235]
  ENKNEFLB_04107: tRNA-Tyr [K14236]
  ENKNEFLB_02842: tRNA-Val [K14237]
  ENKNEFLB_02846: tRNA-Val [K14237]
  ENKNEFLB_02670: tRNA-Val [K14237]
